# Monobactam biosynthesis - Fragaria vesca (woodland strawberry)
KEGG pathway fve00261
Organism: Fragaria vesca (woodland strawberry) (Eukaryotes > Plants > Eudicots > Rose family)
Projected from a reference pathway through KEGG orthologs, so not all of it need apply to this organism.
Class: Metabolism > Biosynthesis of other secondary metabolites

[Reactions]
  L-Aspartate => 4-Phospho-L-aspartate. ATP + L-Aspartate <=> ADP + 4-Phospho-L-aspartate (R00480, EC 2.7.2.4). Catalysed by aspartate kinase: 101314248, 101302187; bifunctional aspartokinase / homoserine dehydrogenase 1: 101292645.
  Sulfate => Adenylyl sulfate. ATP + Sulfate <=> Diphosphate + Adenylyl sulfate (R00529, EC 2.7.7.4). Catalysed by 3'-phosphoadenosine 5'-phosphosulfate synthase: 101312798, 101302154.
  Pyruvate + L-Aspartate 4-semialdehyde => (2S,4S)-4-Hydroxy-2,3,4,5-tetrahydrodipicolinate. L-Aspartate 4-semialdehyde + Pyruvate <=> (2S,4S)-4-Hydroxy-2,3,4,5-tetrahydrodipicolinate + H2O (R10147, EC 4.3.3.7). Catalysed by 4-hydroxy-tetrahydrodipicolinate synthase: 101314987.
  (2S,4S)-4-Hydroxy-2,3,4,5-tetrahydrodipicolinate => 2,3,4,5-Tetrahydrodipicolinate. 2,3,4,5-Tetrahydrodipicolinate + NAD+ + H2O <=> (2S,4S)-4-Hydroxy-2,3,4,5-tetrahydrodipicolinate + NADH + H+ (R04198, EC 1.17.1.8). Catalysed by 4-hydroxy-tetrahydrodipicolinate reductase: 101312212.
  (2S,4S)-4-Hydroxy-2,3,4,5-tetrahydrodipicolinate => 2,3,4,5-Tetrahydrodipicolinate. 2,3,4,5-Tetrahydrodipicolinate + NADP+ + H2O <=> (2S,4S)-4-Hydroxy-2,3,4,5-tetrahydrodipicolinate + NADPH + H+ (R04199, EC 1.17.1.8). Catalysed by 4-hydroxy-tetrahydrodipicolinate reductase: 101312212.

[Other genes on the map]
  101292991: aspartate-semialdehyde dehydrogenase [K00133; EC 1.2.1.11]
